Organism: Varunaivibrio sulfuroxidans. Proteins placed by automatic annotation (unreviewed entries).

Member: cysteine desulfurase (EC 2.8.1.7). Genes: iscS (EDD55_106125, A0A4R3J9H8)
  (sulfur carrier)-H + L-cysteine = (sulfur carrier)-SH + L-alanine [RHEA:43892]

Pathway: iron-sulfur cluster biosynthesis (cofactor biosynthesis) in Varunaivibrio sulfuroxidans.
